Gut microbiome atlas model msp_1670: Arginine and proline metabolism
Organism: unclassified Anaeroplasmataceae (metagenomic species pangenome msp_1670)
4 reactions.
The model file names no subsystems; reactions are grouped by the subsystem or pathway that their identifiers have in BiGG, VMH, KEGG or MetaCyc, so a group may be only a fragment of its pathway.

1. L-Arginine carboxy-lyase (rxn00405), EC 4.1.1.19
   L-Arginine + H+ => CO2 + Agmatine  (cytosol)

2. Agmatine amidinohydrolase (rxn00858), EC 3.5.3.11
   H2O + Agmatine => Urea + Putrescine  (cytosol)

3. Creatinine amidohydrolase (rxn01374), EC 3.5.2.10
   H2O + Creatinine => Creatine  (cytosol)

4. 4-Guanidinobutanamide amidohydrolase (rxn02275), EC 3.5.1.4
   H2O + 4-Guanidinobutanamide => NH3 + 4-Guanidinobutanoate  (cytosol)